Pathway: Nicotinate and nicotinamide metabolism - Polynucleobacter corsicus
KEGG pathway pcos00760
Organism: Polynucleobacter corsicus (Prokaryotes > Bacteria > Betaproteobacteria > Polynucleobacter)
The steps and any description are KEGG's general ones. This genome's genes are matched to them by orthology.
Class: Metabolism > Metabolism of cofactors and vitamins

[NAD biosynthesis, aspartate => quinolinate => NAD (module M00115, complete in this genome)]
Step 1: L-Aspartate => Iminoaspartate. L-Aspartate + Oxygen <=> Iminoaspartate + Hydrogen peroxide (R00481, EC 1.4.3.16). Catalysed by L-aspartate oxidase: nadB (C2747_03865).
Step 2: Iminoaspartate => Quinolinate. Quinolinate + 2 H2O + Orthophosphate <=> Iminoaspartate + Glycerone phosphate (R04292, EC 2.5.1.72). Catalysed by quinolinate synthase: nadA (C2747_03890).
Step 3: Quinolinate => Nicotinate D-ribonucleotide. Nicotinate D-ribonucleotide + Diphosphate + CO2 <=> Quinolinate + 5-Phospho-alpha-D-ribose 1-diphosphate (R03348, EC 2.4.2.19). Catalysed by nicotinate-nucleotide pyrophosphorylase (carboxylating): C2747_03885.
Step 4: Nicotinate D-ribonucleotide <=> Deamino-NAD+. ATP + Nicotinate D-ribonucleotide <=> Diphosphate + Deamino-NAD+ (R03005, EC 2.7.7.18). Catalysed by nicotinate-nucleotide adenylyltransferase: nadD (C2747_02335).
Step 5: Deamino-NAD+ => NAD+. ATP + Deamino-NAD+ + L-Glutamine + H2O <=> AMP + Diphosphate + NAD+ + L-Glutamate (R00257, EC 6.3.5.1). Catalysed by NAD+ synthase (glutamine-hydrolysing): C2747_02665.

[Further reactions]
- Succinate semialdehyde => Succinate. Succinate semialdehyde + NAD+ + H2O <=> Succinate + NADH + H+ (R00713, EC 1.2.1.16). Catalysed by succinate-semialdehyde dehydrogenase / glutarate-semialdehyde dehydrogenase: C2747_05150.
- Succinate semialdehyde => Succinate. Succinate semialdehyde + NADP+ + H2O <=> Succinate + NADPH + H+ (R00714, EC 1.2.1.16, 1.2.1.79). Catalysed by succinate-semialdehyde dehydrogenase / glutarate-semialdehyde dehydrogenase: C2747_05150.
- Nicotinate D-ribonucleotide => Nicotinate D-ribonucleoside. Nicotinate D-ribonucleotide + H2O <=> Nicotinate D-ribonucleoside + Orthophosphate (R03346, EC 3.1.3.5). Catalysed by 5'-nucleotidase: C2747_09510; 5'/3'-nucleotidase: surE (C2747_06185).
- Nicotinamide D-ribonucleotide <=> NAD+. ATP + Nicotinamide D-ribonucleotide <=> Diphosphate + NAD+ (R00137, EC 2.7.7.18). Catalysed by nicotinate-nucleotide adenylyltransferase: nadD.
- NAD+ => NADP+. ATP + NAD+ <=> ADP + NADP+ (R00104, EC 2.7.1.23). Catalysed by NAD+ kinase: C2747_08940.
- NAD+ <=> NADP+. NADPH + NAD+ + H+ <=> NADP+ + NADH + H+ (R13176, EC 7.1.1.1). Catalysed by proton-translocating NAD(P)+ transhydrogenase subunit alpha: C2747_09060, C2747_09065; proton-translocating NAD(P)+ transhydrogenase subunit beta: C2747_09070.
- Nicotinamide D-ribonucleotide => Nicotinate D-ribonucleotide. Nicotinamide D-ribonucleotide + H2O <=> Nicotinate D-ribonucleotide + Ammonia (R02322, EC 3.5.1.42). Catalysed by nicotinamide-nucleotide amidase: C2747_01165.
- Nicotinamide D-ribonucleotide => Nicotinamide-beta-riboside. Nicotinamide D-ribonucleotide + H2O <=> Nicotinamide-beta-riboside + Orthophosphate (R02323, EC 3.1.3.5). Catalysed by 5'-nucleotidase: C2747_09510; 5'/3'-nucleotidase: surE.

[Modules complete in this genome]
- NAD biosynthesis, aspartate => quinolinate => NAD (M00115)
